Organism: Mus musculus (translated from human by orthology)
Evidence: text mining, prediction, high-throughput screens or automatic expansion of pathway diagrams; not curated as such by hand

Text-mined or predicted regulation:
1. Prkca acts on [this gene product] [NetworKIN; PMID 17570479]
2. Transcription factors without a cited paper, each regulates transcription of [this gene product]: Cebpa, Ctcf, Egr1, Esr1, Ets1, Fos, Foxa1, Gata3, Hnf4a, Sox2, Spi1, Stat1 [PAZAR, DoRothEA confidence D]; Cebpb [ENCODE-proximal]; Lef1 [ReMap, DoRothEA confidence D]

Target: Ndufs4
Identifier: E9QPX3